Teichoic acid biosynthesis - Burkholderia glumae BGR1
KEGG pathway bgl00552
Organism: Burkholderia glumae BGR1 (Prokaryotes > Bacteria > Betaproteobacteria > Burkholderia)
Projected from a reference pathway through KEGG orthologs, so not all of it need apply to this organism.
Class: Metabolism > Glycan biosynthesis and metabolism

Reactions
  di-trans,poly-cis-Undecaprenyl diphosphate => di-trans,poly-cis-Undecaprenyl phosphate. di-trans,poly-cis-Undecaprenyl diphosphate + H2O <=> di-trans,poly-cis-Undecaprenyl phosphate + Orthophosphate (R05627, EC 3.6.1.27). Catalysed by undecaprenyl-diphosphatase: bglu_1g07710, bglu_1g11930; undecaprenyl-diphosphatase: bglu_2g00240.
